Activation of APC/C and APC/C:Cdc20 mediated degradation of mitotic proteins

Organism: Dictyostelium discoideum
Source: Reactome R-DDI-176814; GO: anaphase-promoting complex-dependent catabolic process (GO:0031145)

Inferred computationally, by protein orthology, from the curated human pathway; names of forms and residue numbers follow that pathway's proteins.

References, PMID: 15678131

Part of: APC/C-mediated degradation of cell cycle proteins
Sub-pathways:
- Phosphorylation of the APC/C
- APC/C:Cdc20 mediated degradation of mitotic proteins

Genes (sub-pathways included) (61): DDB_G0281833, DDB_G0290547, PLK, adrm1-1, anapc1, anapc10, anapc11, anapc2, anapc3, anapc4, anapc5, anapc6, anapc8, bub1, bub3, cdc20, cdc26, cycA, cycD, mad2l1-1, nek2, psmA1, psmA2, psmA3, psmA4, psmA5, psmA6, psmA7, psmB2, psmB3, psmB4-1, psmB5, psmB6, psmB7, psmC1, psmC2, psmC3, psmC4, psmC5, psmC6, psmD1, psmD11, psmD12, psmD13, psmD14, psmD2, psmD3, psmD6, psmD7, psmD8-1, ubcB, ube2c, ube2s, ubqB, ubqD, ubqF, ubqG, ubqH, ubqI, ubqJ, ubqO